# Protein homeostasis > ubiquitin-proteasome system > ubiquitin-fold protein conjugation > ubiquitin conjugation (ubiquitylation) > ubiquitin-ligase E3 activities > RBR-type E3 ligase activities > E3 ubiquitin ligase (RBR-Helicase)

Organism: Amborella trichopoda
Source: MapMan bin assignment (PLAZA 5.0)

Genes assigned to this bin (1):
- ATR0807G003

Identifier: 19.2.2.1.4.4.3
Parent bin: Protein homeostasis > ubiquitin-proteasome system > ubiquitin-fold protein conjugation > ubiquitin conjugation (ubiquitylation) > ubiquitin-ligase E3 activities > RBR-type E3 ligase activities
